1-deoxy-D-xylulose 5-phosphate biosynthesis in Kitasatospora aureofaciens

Class: Metabolic intermediate biosynthesis. Proteins placed by automatic annotation (unreviewed entries).

Sub-pathway: 1-deoxy-D-xylulose 5-phosphate from D-glyceraldehyde 3-phosphate and pyruvate
Step 1 of 1: 1-deoxy-D-xylulose-5-phosphate synthase (EC 2.2.1.7). Genes: dxs (HS99_0015345, A0A1E7MW45), dxs (HS99_0020115, A0A1E7ND29)
  D-glyceraldehyde 3-phosphate + pyruvate + H(+) = 1-deoxy-D-xylulose 5-phosphate + CO2 [RHEA:12605]
